A KEGG organism pathway
Organism: Leclercia pneumoniae (Prokaryotes > Bacteria > Enterobacteria > Leclercia)
Derived from the reference map by orthology, which does not show that the pathway is active here.
Only part of this genome's gene assignments is listed here.

## Reaction sequence 1
1) Pantothenate => D-4'-Phosphopantothenate. ATP + Pantothenate <=> ADP + D-4'-Phosphopantothenate (R03018, EC 2.7.1.33). Catalysed by type I pantothenate kinase: coaA (KQ929_19620).
2) D-4'-Phosphopantothenate => (R)-4'-Phosphopantothenoyl-L-cysteine. CTP + D-4'-Phosphopantothenate + L-Cysteine <=> CMP + Diphosphate + (R)-4'-Phosphopantothenoyl-L-cysteine (R04231, EC 6.3.2.5). Catalysed by phosphopantothenoylcysteine decarboxylase / phosphopantothenate---cysteine ligase: coaBC (KQ929_20060).
3) (R)-4'-Phosphopantothenoyl-L-cysteine => Pantetheine 4'-phosphate. (R)-4'-Phosphopantothenoyl-L-cysteine <=> Pantetheine 4'-phosphate + CO2 (R03269, EC 4.1.1.36). Catalysed by phosphopantothenoylcysteine decarboxylase / phosphopantothenate---cysteine ligase: coaBC.
4) Pantetheine 4'-phosphate <=> Dephospho-CoA. ATP + Pantetheine 4'-phosphate <=> Diphosphate + Dephospho-CoA (R03035, EC 2.7.7.3). Catalysed by pantetheine-phosphate adenylyltransferase: coaD (KQ929_20035).
5) Dephospho-CoA => CoA. ATP + Dephospho-CoA <=> ADP + CoA (R00130, EC 2.7.1.24). Catalysed by dephospho-CoA kinase: coaE (KQ929_17125).

## Reaction sequence 2 (genes listed for only part of it)
1) L-Valine <=> 3-Methyl-2-oxobutanoic acid. Reaction R01214.
2) 3-Methyl-2-oxobutanoic acid => 2-Dehydropantoate. 5,10-Methylenetetrahydrofolate + 3-Methyl-2-oxobutanoic acid + H2O <=> Tetrahydrofolate + 2-Dehydropantoate (R01226, EC 2.1.2.11). Catalysed by 3-methyl-2-oxobutanoate hydroxymethyltransferase: panB (KQ929_16965).
3) 2-Dehydropantoate <=> (R)-Pantoate. (R)-Pantoate + NADP+ <=> 2-Dehydropantoate + NADPH + H+ (R02472, EC 1.1.1.169). Catalysed by 2-dehydropantoate 2-reductase: panE (KQ929_16010).
4) New starting compound: L-Aspartate => beta-Alanine. L-Aspartate <=> beta-Alanine + CO2 (R00489, EC 4.1.1.11). Catalysed by aspartate 1-decarboxylase: panD (KQ929_16975).
5) (R)-Pantoate + beta-Alanine => Pantothenate. ATP + (R)-Pantoate + beta-Alanine <=> AMP + Diphosphate + Pantothenate (R02473, EC 6.3.2.1). Catalysed by pantoate--beta-alanine ligase: panC (KQ929_16970).

## Further reactions
3-Aminopropanal => beta-Alanine. 3-Aminopropanal + NAD+ + H2O <=> beta-Alanine + NADH + H+ (R00904, EC 1.2.1.3). Catalysed by aldehyde dehydrogenase (NAD+): KQ929_17995.
Pantetheine 4'-phosphate <=> Dephospho-CoA. Dephospho-CoA + H2O <=> Pantetheine 4'-phosphate + AMP (R03036, EC 3.6.1.9). Catalysed by nucleoside triphosphate diphosphatase: mazG (KQ929_03945).
CoA + Apo-[acyl-carrier protein] => Acyl-carrier protein + Adenosine 3',5'-bisphosphate. CoA + Apo-[acyl-carrier protein] <=> Adenosine 3',5'-bisphosphate + Acyl-carrier protein (R01625, EC 2.7.8.7, 2.7.8.-). Catalysed by holo-[acyl-carrier protein] synthase: acpS (KQ929_04965); enterobactin synthetase component D / holo-[acyl-carrier protein] synthase: entD (KQ929_15220); 4'-phosphopantetheinyl transferase: acpT (KQ929_00705).
Acyl-carrier protein => Pantetheine 4'-phosphate + Apo-[acyl-carrier protein]. Acyl-carrier protein + H2O <=> Pantetheine 4'-phosphate + Apo-[acyl-carrier protein] (R01623, EC 3.1.4.14). Catalysed by acyl carrier protein phosphodiesterase: acpH (KQ929_16120).
Pyruvate => (S)-2-Acetolactate. (S)-2-Acetolactate + CO2 <=> 2 Pyruvate (R00226, EC 2.2.1.6). Catalysed by acetolactate synthase I/II/III large subunit: KQ929_00060, KQ929_03320, ilvI (KQ929_17245), ilvB (KQ929_20375); acetolactate synthase I/III small subunit: ilvN (KQ929_17240), ilvN (KQ929_20370); acetolactate synthase II small subunit: ilvM (KQ929_00065).
(S)-2-Acetolactate => (R)-2,3-Dihydroxy-3-methylbutanoate. (R)-2,3-Dihydroxy-3-methylbutanoate + NADP+ <=> (S)-2-Acetolactate + NADPH + H+ (R04439, EC 1.1.1.86). Catalysed by ketol-acid reductoisomerase: ilvC (KQ929_00090).
(R)-2,3-Dihydroxy-3-methylbutanoate => 3-Methyl-2-oxobutanoic acid. (R)-2,3-Dihydroxy-3-methylbutanoate <=> 3-Methyl-2-oxobutanoic acid + H2O (R04441, EC 4.2.1.9). Catalysed by dihydroxy-acid dehydratase: ilvD (KQ929_00075).
3-Ureidopropionate => beta-Alanine. 3-Ureidopropionate + H2O <=> beta-Alanine + CO2 + Ammonia (R00905, EC 3.5.1.6). Catalysed by beta-ureidopropionase / N-carbamoyl-L-amino-acid hydrolase: KQ929_10155.
Pantetheine => Pantetheine 4'-phosphate. ATP + Pantetheine <=> ADP + Pantetheine 4'-phosphate (R02971, EC 2.7.1.33). Catalysed by type I pantothenate kinase: coaA.
N-((R)-Pantothenoyl)-L-cysteine => (R)-4'-Phosphopantothenoyl-L-cysteine. ATP + N-((R)-Pantothenoyl)-L-cysteine <=> ADP + (R)-4'-Phosphopantothenoyl-L-cysteine (R04391, EC 2.7.1.33). Catalysed by type I pantothenate kinase: coaA.

The pathway described above: Pantothenate and CoA biosynthesis - Leclercia pneumoniae
KEGG pathway lpnu00770
Class: Metabolism > Metabolism of cofactors and vitamins

## Modules complete in this genome
Valine/isoleucine biosynthesis, pyruvate => valine / 2-oxobutanoate => isoleucine (M00019)
Pantothenate biosynthesis, valine/L-aspartate => pantothenate (M00119)
Coenzyme A biosynthesis, pantothenate => CoA (M00120)
